One subsystem of AGORA2 Lachnospiraceae nov ERR2230058, a genome-scale metabolic model of Lachnospiraceae nov ERR2230058, version 2.01: 10 reactions and 11 genes.
Reactions are grouped by the subsystem they have in other AGORA2 strains.

1. ATP phosphoribosyltransferase, EC 2.4.2.17
   ATP + 5-Phospho-alpha-D-ribose 1-diphosphate → Diphosphate + 1-(5-Phosphoribosyl)-ATP  (cytoplasm)
   Genes: ERR2230058.contigs.RAST.CDS.2338 or (ERR2230058.contigs.RAST.CDS.2337 and unknown gene)

2. phosphoribosyl-ATP pyrophosphatase, EC 3.6.1.31
   H2O + 1-(5-Phosphoribosyl)-ATP → H+ + Diphosphate + 1-(5-Phosphoribosyl)-AMP  (cytoplasm)
   Genes: ERR2230058.contigs.RAST.CDS.2341 and ERR2230058.contigs.RAST.CDS.2341

3. phosphoribosyl-AMP cyclohydrolase, EC 3.5.4.19
   H2O + 1-(5-Phosphoribosyl)-AMP → 1-(5-Phosphoribosyl)-5-[(5-phosphoribosylamino)methylideneamino]imidazole-4-carboxamide  (cytoplasm)
   Genes: ERR2230058.contigs.RAST.CDS.2341 and ERR2230058.contigs.RAST.CDS.2341

4. 1-(5-phosphoribosyl)-5-[(5-phosphoribosylamino)methylideneamino)imidazole-4-carboxamide isomerase, EC 5.3.1.16
   1-(5-Phosphoribosyl)-5-[(5-phosphoribosylamino)methylideneamino]imidazole-4-carboxamide ⇌ 5-[(5-phospho-1-deoxyribulos-1-ylamino)methylideneamino]-1-(5-phosphoribosyl)imidazole-4-carboxamide  (cytoplasm)
   Genes: ERR2230058.contigs.RAST.CDS.2341 or ERR2230058.contigs.RAST.CDS.2262

5. Imidazole-glycerol-3-phosphate synthase, EC 2.4.2.-
   L-glutamine + 5-[(5-phospho-1-deoxyribulos-1-ylamino)methylideneamino]-1-(5-phosphoribosyl)imidazole-4-carboxamide → 5-Amino-1-(5-Phospho-D-ribosyl)imidazole-4-carboxamide + D-erythro-1-(Imidazol-4-yl)glycerol 3-phosphate + L-glutamate + H+  (cytoplasm)
   Genes: ERR2230058.contigs.RAST.CDS.1321 and ERR2230058.contigs.RAST.CDS.1320

6. imidazoleglycerol-phosphate dehydratase, EC 4.2.1.19
   D-erythro-1-(Imidazol-4-yl)glycerol 3-phosphate → H2O + 3-(Imidazol-4-yl)-2-oxopropyl phosphate  (cytoplasm)
   Genes: ERR2230058.contigs.RAST.CDS.2340

7. Histidinol-phosphate aminotransferase (EC 2.6.1.9)
   2-Oxoglutarate + L-Histidinol phosphate ⇌ L-glutamate + 3-(Imidazol-4-yl)-2-oxopropyl phosphate  (cytoplasm)
   Genes: unknown gene and (ERR2230058.contigs.RAST.CDS.48 or ERR2230058.contigs.RAST.CDS.1202)

8. histidinol-phosphatase, EC 3.1.3.15
   H2O + L-Histidinol phosphate → L-Histidinol + phosphate  (cytoplasm)
   Genes: ERR2230058.contigs.RAST.CDS.2173

9. L-histidinol:NAD+ oxidoreductase
   L-Histidinol + NAD+ ⇌ H+ + L-Histidinal + NADH  (cytoplasm)
   Genes: ERR2230058.contigs.RAST.CDS.2339

10. L-histidinal:NAD+ oxidoreductase
   H2O + L-Histidinal + NAD+ → 2 H+ + L-histidine + NADH  (cytoplasm)
   Genes: ERR2230058.contigs.RAST.CDS.2339

Subsystem: Histidine metabolism